Urea degradation in Tuber magnatum

Class: Nitrogen metabolism. Proteins placed by automatic annotation (unreviewed entries).

Sub-pathway: CO(2) and NH(3) from urea (urease route)
Step 1 of 1: urease (EC 3.5.1.5). Genes: C7212DRAFT_358620 (A0A317SKX7)
  urea + 2 H2O + H(+) = hydrogencarbonate + 2 NH4(+) [RHEA:20557]
